L-tryptophan degradation via kynurenine pathway in Marivita hallyeonensis

Class: Amino-acid degradation. Proteins placed by automatic annotation (unreviewed entries).

Sub-pathway: L-kynurenine from L-tryptophan
Step 1 of 2: tryptophan 2,3-dioxygenase (EC 1.13.11.11). Genes: kynA (SAMN05443551_2979, A0A1M5VNS1)
  L-tryptophan + O2 = N-formyl-L-kynurenine [RHEA:24536]
